# Butanoate metabolism - Virgibacillus halodenitrificans
KEGG pathway vhl00650
Organism: Virgibacillus halodenitrificans (Prokaryotes > Bacteria > Bacilli > Virgibacillus)
Genes are placed on KEGG's reference pathway by orthology. The organism may not use every step.
Class: Metabolism > Carbohydrate metabolism

[Ketone body biosynthesis, acetyl-CoA => acetoacetate/3-hydroxybutyrate/acetone (module M00088, partly present)]
(1) Acetyl-CoA <=> Acetoacetyl-CoA. 2 Acetyl-CoA <=> CoA + Acetoacetyl-CoA (R00238, EC 2.3.1.9). Catalysed by acetyl-CoA C-acetyltransferase: BME96_16975.
(2) Acetoacetyl-CoA + Acetyl-CoA => (S)-3-Hydroxy-3-methylglutaryl-CoA. (S)-3-Hydroxy-3-methylglutaryl-CoA + CoA <=> Acetyl-CoA + H2O + Acetoacetyl-CoA (R01978, EC 2.3.3.10). Catalysed by hydroxymethylglutaryl-CoA synthase: BME96_00150.
(3) (S)-3-Hydroxy-3-methylglutaryl-CoA => Acetoacetate + Acetyl-CoA. (S)-3-Hydroxy-3-methylglutaryl-CoA <=> Acetyl-CoA + Acetoacetate (R01360, EC 4.1.3.4). Catalysed by hydroxymethylglutaryl-CoA lyase: BME96_17955.
(4) Acetoacetate <=> (R)-3-Hydroxybutanoate. (R)-3-Hydroxybutanoate + NAD+ <=> Acetoacetate + NADH + H+ (R01361, EC 1.1.1.30). Catalysed by 3-hydroxybutyrate dehydrogenase: BME96_13215.
(5) From the product of step 3: Acetoacetate => Acetone. Reaction R01366. No gene is listed for this step.

[GABA (gamma-Aminobutyrate) shunt (module M00027, partly present)]
(1) L-Glutamate => 4-Aminobutanoate. Reaction R00261. No gene is listed for this step.
(2) 4-Aminobutanoate <=> Succinate semialdehyde. 4-Aminobutanoate + 2-Oxoglutarate <=> Succinate semialdehyde + L-Glutamate (R01648, EC 2.6.1.19). Catalysed by 4-aminobutyrate aminotransferase / (S)-3-amino-2-methylpropionate transaminase / 5-aminovalerate transaminase: BME96_14115.
(3) Succinate semialdehyde => Succinate. Succinate semialdehyde + NAD+ + H2O <=> Succinate + NADH + H+ (R00713, EC 1.2.1.16). Catalysed by succinate-semialdehyde dehydrogenase / glutarate-semialdehyde dehydrogenase: gabD (BME96_03070), gabD (BME96_14110). Alternatively: Succinate semialdehyde + NADP+ + H2O <=> Succinate + NADPH + H+ (R00714, EC 1.2.1.16, 1.2.1.79). Catalysed by succinate-semialdehyde dehydrogenase / glutarate-semialdehyde dehydrogenase: gabD.

[Further reactions]
- Acetoacetate <=> Acetoacetyl-CoA. Succinyl-CoA + Acetoacetate <=> Succinate + Acetoacetyl-CoA (R00410, EC 2.8.3.5). Catalysed by 3-oxoacid CoA-transferase subunit A: BME96_13225; 3-oxoacid CoA-transferase subunit B: BME96_13220.
- Acetoacetate => Acetoacetyl-CoA. ATP + Acetoacetate + CoA <=> AMP + Diphosphate + Acetoacetyl-CoA (R01357, EC 6.2.1.16). Catalysed by acetoacetyl-CoA synthetase: BME96_01635.
- Succinate <=> Fumarate. Quinone + Succinate <=> Hydroquinone + Fumarate (R02164, EC 1.3.5.1). Catalysed by succinate dehydrogenase flavoprotein subunit: BME96_07860; succinate dehydrogenase iron-sulfur subunit: BME96_07865; succinate dehydrogenase cytochrome b subunit: BME96_07855.
- (R)-Malate <=> Pyruvate. (R)-Malate + NAD+ <=> Pyruvate + CO2 + NADH + H+ (R00215, EC 1.1.1.83). Catalysed by tartrate dehydrogenase/decarboxylase / D-malate dehydrogenase: BME96_14075.
- Pyruvate => Acetyl-CoA. Acetyl-CoA + Formate <=> CoA + Pyruvate (R00212, EC 2.3.1.54). Catalysed by formate C-acetyltransferase: BME96_06805.
- Pyruvate => (S)-2-Acetolactate. (S)-2-Acetolactate + CO2 <=> 2 Pyruvate (R00226, EC 2.2.1.6). Catalysed by acetolactate synthase I/II/III large subunit: BME96_03045, BME96_14055; acetolactate synthase I/III small subunit: BME96_14050.
- (R)-Acetoin <=> (R,R)-Butane-2,3-diol. (R,R)-Butane-2,3-diol + NAD+ <=> (R)-Acetoin + NADH + H+ (R02946, EC 1.1.1.4). Catalysed by (R,R)-butanediol dehydrogenase / meso-butanediol dehydrogenase / diacetyl reductase: BME96_16175.
- Diacetyl => (R)-Acetoin. (R)-Acetoin + NAD+ <=> Diacetyl + NADH + H+ (R02855, EC 1.1.1.303). Catalysed by (R,R)-butanediol dehydrogenase / meso-butanediol dehydrogenase / diacetyl reductase: BME96_16175.
- Butanoyl-CoA <=> Butanoylphosphate. Butanoyl-CoA + Orthophosphate <=> CoA + Butanoylphosphate (R01174, EC 2.3.1.19). Catalysed by phosphate butyryltransferase: BME96_09290.
- Butanoyl-CoA => Crotonoyl-CoA. Butanoyl-CoA + FAD <=> FADH2 + Crotonoyl-CoA (R01175, EC 1.3.8.1). Catalysed by butyryl-CoA dehydrogenase: BME96_16960.
- Butanoic acid <=> Butanoylphosphate. ATP + Butanoic acid <=> ADP + Butanoylphosphate (R01688, EC 2.7.2.7). Catalysed by butyrate kinase: BME96_09300.
- Crotonoyl-CoA <=> (S)-3-Hydroxybutanoyl-CoA. (S)-3-Hydroxybutanoyl-CoA <=> Crotonoyl-CoA + H2O (R03026, EC 4.2.1.150). Catalysed by short-chain-enoyl-CoA hydratase: BME96_10150.
- (S)-3-Hydroxybutanoyl-CoA <=> Acetoacetyl-CoA. (S)-3-Hydroxybutanoyl-CoA + NAD+ <=> Acetoacetyl-CoA + NADH + H+ (R01975, EC 1.1.1.35). Catalysed by 3-hydroxyacyl-CoA dehydrogenase: BME96_12740.
- (S)-3-Hydroxybutanoyl-CoA <=> Acetoacetyl-CoA. (S)-3-Hydroxybutanoyl-CoA + NADP+ <=> Acetoacetyl-CoA + NADPH + H+ (R01976, EC 1.1.1.157). Catalysed by 3-hydroxybutyryl-CoA dehydrogenase: BME96_16970.
- Succinyl-CoA <=> Succinate. Succinyl-CoA + Acetate <=> Acetyl-CoA + Succinate (R10343, EC 2.8.3.18). Catalysed by succinyl-CoA:acetate CoA-transferase: BME96_17645.
- meso-2,3-Butanediol <=> (S)-Acetoin. meso-2,3-Butanediol + NAD+ <=> (S)-Acetoin + NADH + H+ (R10504, EC 1.1.1.-). Catalysed by (R,R)-butanediol dehydrogenase / meso-butanediol dehydrogenase / diacetyl reductase: BME96_16175.
